AMP biosynthesis via salvage pathway in Bactrocera dorsalis

Class: Purine metabolism. Proteins placed by automatic annotation (unreviewed entries).

Sub-pathway: AMP from adenine
Step 1 of 1: adenine phosphoribosyltransferase (EC 2.4.2.7). Genes: LOC105229025 (A0A6I9VTE0)
  AMP + diphosphate = 5-phospho-alpha-D-ribose 1-diphosphate + adenine [RHEA:16609]

Sub-pathway: AMP from adenosine
Step 1 of 1: adenosine kinase (EC 2.7.1.20). Genes: LOC105233661 (A0A034VN80), LOC105224265 (A0A034W125)
  adenosine + ATP = AMP + ADP + H(+) [RHEA:20824]
